# Vitamin B6 metabolism - Rhodopseudomonas sp. BAL398
KEGG pathway rhol00750
Organism: Rhodopseudomonas sp. BAL398 (Prokaryotes > Bacteria > Alphaproteobacteria > Rhodopseudomonas)
Derived from the reference map by orthology, which does not show that the pathway is active here.
Only part of this genome's gene assignments is listed here.
Class: Metabolism > Metabolism of cofactors and vitamins

Reactions
- O-Phospho-4-hydroxy-L-threonine => 2-Amino-3-oxo-4-phosphonooxybutyrate. O-Phospho-4-hydroxy-L-threonine + NAD+ <=> 2-Amino-3-oxo-4-phosphonooxybutyrate + NADH + H+ (R05681, EC 1.1.1.262). Catalysed by 4-hydroxythreonine-4-phosphate dehydrogenase: pdxA (RBJ75_07095).
- 2-Amino-3-oxo-4-phosphonooxybutyrate => 3-Amino-2-oxopropyl phosphate. 2-Amino-3-oxo-4-phosphonooxybutyrate <=> 3-Amino-2-oxopropyl phosphate + CO2 (R07406, EC 1.1.1.262). Catalysed by 4-hydroxythreonine-4-phosphate dehydrogenase: pdxA.
- Pyridoxine phosphate => Pyridoxal phosphate. Pyridoxine phosphate + Oxygen <=> Hydrogen peroxide + Pyridoxal phosphate (R00278, EC 1.4.3.5). Catalysed by pyridoxamine 5'-phosphate oxidase: pdxH (RBJ75_25725).
- O-Phospho-4-hydroxy-L-threonine => 4-Hydroxy-L-threonine. O-Phospho-4-hydroxy-L-threonine + H2O <=> 4-Hydroxy-L-threonine + Orthophosphate (R05086, EC 4.2.3.1). Catalysed by threonine synthase: thrC (RBJ75_23605).
- Pyridoxine <=> Pyridoxal. Pyridoxine + Oxygen <=> Pyridoxal + Hydrogen peroxide (R01711, EC 1.4.3.5). Catalysed by pyridoxamine 5'-phosphate oxidase: pdxH.
- Pyridoxamine phosphate => Pyridoxal phosphate. Pyridoxamine phosphate + H2O + Oxygen <=> Pyridoxal phosphate + Ammonia + Hydrogen peroxide (R00277, EC 1.4.3.5). Catalysed by pyridoxamine 5'-phosphate oxidase: pdxH.
- Pyridoxamine <=> Pyridoxal. Pyridoxamine + H2O + Oxygen <=> Pyridoxal + Ammonia + Hydrogen peroxide (R01710, EC 1.4.3.5). Catalysed by pyridoxamine 5'-phosphate oxidase: pdxH.
